Myo-inositol degradation into D-glucuronate in Colletotrichum fioriniae PJ7

Class: Polyol metabolism. Proteins placed by automatic annotation (unreviewed entries).

Sub-pathway: D-glucuronate from myo-inositol
Step 1 of 1: inositol oxygenase (EC 1.13.99.1). Genes: CFIO01_03925 (A0A010QUS1), CFIO01_13266 (A0A010RYW2)
  myo-inositol + O2 = D-glucuronate + H2O + H(+) [RHEA:23696]
